# Fatty acid degradation - Mycolicibacter virginiensis
KEGG pathway mvm00071
Organism: Mycolicibacter virginiensis (Prokaryotes > Bacteria > Actinomycetota > Mycolicibacter)
Projected from a reference pathway through KEGG orthologs, so not all of it need apply to this organism.
Class: Metabolism > Lipid metabolism

[beta-Oxidation (module M00087, complete in this genome)]
1. Palmitoyl-CoA => trans-Hexadec-2-enoyl-CoA. Palmitoyl-CoA + FAD <=> trans-Hexadec-2-enoyl-CoA + FADH2 (R01279, EC 1.3.3.6, 1.3.8.7, 1.3.8.8). Catalysed by acyl-CoA oxidase: MJO54_08750; acyl-CoA dehydrogenase: MJO54_16290, MJO54_16330, MJO54_23180, MJO54_01275, MJO54_03910, MJO54_04060, MJO54_04085, MJO54_04855, MJO54_05250, MJO54_06300, MJO54_14385; long-chain-acyl-CoA dehydrogenase: MJO54_10010, MJO54_14105.
2. trans-Hexadec-2-enoyl-CoA <=> (S)-3-Hydroxyhexadecanoyl-CoA. (S)-3-Hydroxyhexadecanoyl-CoA <=> trans-Hexadec-2-enoyl-CoA + H2O (R04738, EC 4.2.1.17). Catalysed by enoyl-CoA hydratase: MJO54_05830, MJO54_07775, MJO54_12555, MJO54_15855; 3-hydroxyacyl-CoA dehydrogenase / enoyl-CoA hydratase / 3-hydroxybutyryl-CoA epimerase: MJO54_04250.
3. (S)-3-Hydroxyhexadecanoyl-CoA <=> 3-Oxopalmitoyl-CoA. (S)-3-Hydroxyhexadecanoyl-CoA + NAD+ <=> 3-Oxopalmitoyl-CoA + NADH + H+ (R04737, EC 1.1.1.35). Catalysed by 3-hydroxyacyl-CoA dehydrogenase / enoyl-CoA hydratase / 3-hydroxybutyryl-CoA epimerase: MJO54_04250.
4. 3-Oxopalmitoyl-CoA <=> Tetradecanoyl-CoA + Acetyl-CoA. Tetradecanoyl-CoA + Acetyl-CoA <=> CoA + 3-Oxopalmitoyl-CoA (R03991, EC 2.3.1.16). Catalysed by acetyl-CoA acyltransferase: MJO54_04080, MJO54_06370, MJO54_14545.
5. Tetradecanoyl-CoA => trans-Tetradec-2-enoyl-CoA. Tetradecanoyl-CoA + FAD <=> trans-Tetradec-2-enoyl-CoA + FADH2 (R03990, EC 1.3.3.6, 1.3.8.7, 1.3.8.8). Catalysed by acyl-CoA oxidase: MJO54_08750; acyl-CoA dehydrogenase: MJO54_16290, MJO54_16330, MJO54_23180, MJO54_01275, MJO54_03910, MJO54_04060, MJO54_04085, MJO54_04855, MJO54_05250, MJO54_06300, MJO54_14385; long-chain-acyl-CoA dehydrogenase: MJO54_10010, MJO54_14105.
6. trans-Tetradec-2-enoyl-CoA <=> (S)-3-Hydroxytetradecanoyl-CoA. (S)-3-Hydroxytetradecanoyl-CoA <=> trans-Tetradec-2-enoyl-CoA + H2O (R04740, EC 4.2.1.17). Catalysed by enoyl-CoA hydratase: MJO54_05830, MJO54_07775, MJO54_12555, MJO54_15855; 3-hydroxyacyl-CoA dehydrogenase / enoyl-CoA hydratase / 3-hydroxybutyryl-CoA epimerase: MJO54_04250.
7. (S)-3-Hydroxytetradecanoyl-CoA <=> 3-Oxotetradecanoyl-CoA. (S)-3-Hydroxytetradecanoyl-CoA + NAD+ <=> 3-Oxotetradecanoyl-CoA + NADH (R04739, EC 1.1.1.35). Catalysed by 3-hydroxyacyl-CoA dehydrogenase / enoyl-CoA hydratase / 3-hydroxybutyryl-CoA epimerase: MJO54_04250.
8. 3-Oxotetradecanoyl-CoA <=> Lauroyl-CoA + Acetyl-CoA. Lauroyl-CoA + Acetyl-CoA <=> CoA + 3-Oxotetradecanoyl-CoA (R03858, EC 2.3.1.16). Catalysed by acetyl-CoA acyltransferase: MJO54_04080, MJO54_06370, MJO54_14545.
9. Lauroyl-CoA => 2-trans-Dodecenoyl-CoA. Lauroyl-CoA + FAD <=> 2-trans-Dodecenoyl-CoA + FADH2 (R03857, EC 1.3.3.6, 1.3.8.7, 1.3.8.8). Catalysed by acyl-CoA oxidase: MJO54_08750; acyl-CoA dehydrogenase: MJO54_16290, MJO54_16330, MJO54_23180, MJO54_01275, MJO54_03910, MJO54_04060, MJO54_04085, MJO54_04855, MJO54_05250, MJO54_06300, MJO54_14385; long-chain-acyl-CoA dehydrogenase: MJO54_10010, MJO54_14105.
10. 2-trans-Dodecenoyl-CoA <=> (S)-3-Hydroxydodecanoyl-CoA. (S)-3-Hydroxydodecanoyl-CoA <=> 2-trans-Dodecenoyl-CoA + H2O (R04170, EC 4.2.1.17). Catalysed by enoyl-CoA hydratase: MJO54_05830, MJO54_07775, MJO54_12555, MJO54_15855; 3-hydroxyacyl-CoA dehydrogenase / enoyl-CoA hydratase / 3-hydroxybutyryl-CoA epimerase: MJO54_04250.
11. (S)-3-Hydroxydodecanoyl-CoA <=> 3-Oxododecanoyl-CoA. (S)-3-Hydroxydodecanoyl-CoA + NAD+ <=> 3-Oxododecanoyl-CoA + NADH + H+ (R04741, EC 1.1.1.35). Catalysed by 3-hydroxyacyl-CoA dehydrogenase / enoyl-CoA hydratase / 3-hydroxybutyryl-CoA epimerase: MJO54_04250.
12. 3-Oxododecanoyl-CoA <=> Decanoyl-CoA + Acetyl-CoA. Decanoyl-CoA + Acetyl-CoA <=> CoA + 3-Oxododecanoyl-CoA (R04742, EC 2.3.1.16). Catalysed by acetyl-CoA acyltransferase: MJO54_04080, MJO54_06370, MJO54_14545.
13. Decanoyl-CoA => trans-Dec-2-enoyl-CoA. Decanoyl-CoA + FAD <=> trans-Dec-2-enoyl-CoA + FADH2 (R04754, EC 1.3.3.6, 1.3.8.7, 1.3.8.8). Catalysed by acyl-CoA oxidase: MJO54_08750; acyl-CoA dehydrogenase: MJO54_16290, MJO54_16330, MJO54_23180, MJO54_01275, MJO54_03910, MJO54_04060, MJO54_04085, MJO54_04855, MJO54_05250, MJO54_06300, MJO54_14385; long-chain-acyl-CoA dehydrogenase: MJO54_10010, MJO54_14105.
14. trans-Dec-2-enoyl-CoA <=> (S)-Hydroxydecanoyl-CoA. (S)-Hydroxydecanoyl-CoA <=> trans-Dec-2-enoyl-CoA + H2O (R04744, EC 4.2.1.17). Catalysed by enoyl-CoA hydratase: MJO54_05830, MJO54_07775, MJO54_12555, MJO54_15855; 3-hydroxyacyl-CoA dehydrogenase / enoyl-CoA hydratase / 3-hydroxybutyryl-CoA epimerase: MJO54_04250.
15. (S)-Hydroxydecanoyl-CoA <=> 3-Oxodecanoyl-CoA. Reaction R04743. No gene is listed for this step.
16. 3-Oxodecanoyl-CoA <=> Octanoyl-CoA + Acetyl-CoA. Octanoyl-CoA + Acetyl-CoA <=> CoA + 3-Oxodecanoyl-CoA (R03778, EC 2.3.1.16). Catalysed by acetyl-CoA acyltransferase: MJO54_04080, MJO54_06370, MJO54_14545.
17. Octanoyl-CoA => trans-Oct-2-enoyl-CoA. Octanoyl-CoA + FAD <=> trans-Oct-2-enoyl-CoA + FADH2 (R03777, EC 1.3.3.6, 1.3.8.7, 1.3.8.8). Catalysed by acyl-CoA oxidase: MJO54_08750; acyl-CoA dehydrogenase: MJO54_16290, MJO54_16330, MJO54_23180, MJO54_01275, MJO54_03910, MJO54_04060, MJO54_04085, MJO54_04855, MJO54_05250, MJO54_06300, MJO54_14385; long-chain-acyl-CoA dehydrogenase: MJO54_10010, MJO54_14105.
18. trans-Oct-2-enoyl-CoA <=> (S)-3-Hydroxyoctanoyl-CoA. (S)-3-Hydroxyoctanoyl-CoA <=> trans-Oct-2-enoyl-CoA + H2O (R04746, EC 4.2.1.17). Catalysed by enoyl-CoA hydratase: MJO54_05830, MJO54_07775, MJO54_12555, MJO54_15855; 3-hydroxyacyl-CoA dehydrogenase / enoyl-CoA hydratase / 3-hydroxybutyryl-CoA epimerase: MJO54_04250.
19. (S)-3-Hydroxyoctanoyl-CoA <=> 3-Oxooctanoyl-CoA. (S)-3-Hydroxyoctanoyl-CoA + NAD+ <=> 3-Oxooctanoyl-CoA + NADH + H+ (R04745, EC 1.1.1.35). Catalysed by 3-hydroxyacyl-CoA dehydrogenase / enoyl-CoA hydratase / 3-hydroxybutyryl-CoA epimerase: MJO54_04250.
20. 3-Oxooctanoyl-CoA <=> Hexanoyl-CoA + Acetyl-CoA. Hexanoyl-CoA + Acetyl-CoA <=> CoA + 3-Oxooctanoyl-CoA (R04747, EC 2.3.1.16). Catalysed by acetyl-CoA acyltransferase: MJO54_04080, MJO54_06370, MJO54_14545.
21. Hexanoyl-CoA => trans-Hex-2-enoyl-CoA. Hexanoyl-CoA + FAD <=> trans-Hex-2-enoyl-CoA + FADH2 (R04751, EC 1.3.3.6, 1.3.8.7, 1.3.8.8). Catalysed by acyl-CoA oxidase: MJO54_08750; acyl-CoA dehydrogenase: MJO54_16290, MJO54_16330, MJO54_23180, MJO54_01275, MJO54_03910, MJO54_04060, MJO54_04085, MJO54_04855, MJO54_05250, MJO54_06300, MJO54_14385; long-chain-acyl-CoA dehydrogenase: MJO54_10010, MJO54_14105.
22. trans-Hex-2-enoyl-CoA <=> (S)-Hydroxyhexanoyl-CoA. (S)-Hydroxyhexanoyl-CoA <=> trans-Hex-2-enoyl-CoA + H2O (R04749, EC 4.2.1.17). Catalysed by enoyl-CoA hydratase: MJO54_05830, MJO54_07775, MJO54_12555, MJO54_15855; 3-hydroxyacyl-CoA dehydrogenase / enoyl-CoA hydratase / 3-hydroxybutyryl-CoA epimerase: MJO54_04250.
23. (S)-Hydroxyhexanoyl-CoA <=> 3-Oxohexanoyl-CoA. (S)-Hydroxyhexanoyl-CoA + NAD+ <=> 3-Oxohexanoyl-CoA + NADH + H+ (R04748, EC 1.1.1.35). Catalysed by 3-hydroxyacyl-CoA dehydrogenase / enoyl-CoA hydratase / 3-hydroxybutyryl-CoA epimerase: MJO54_04250.
24. 3-Oxohexanoyl-CoA <=> Butanoyl-CoA + Acetyl-CoA. Acetyl-CoA + Butanoyl-CoA <=> CoA + 3-Oxohexanoyl-CoA (R01177, EC 2.3.1.16, 2.3.1.9). Catalysed by acetyl-CoA C-acetyltransferase: MJO54_20760, MJO54_20845, MJO54_19270, MJO54_20625, MJO54_01145, MJO54_04245, MJO54_05055, MJO54_05850, MJO54_07340, MJO54_10865, MJO54_11195; acetyl-CoA acyltransferase: MJO54_04080, MJO54_06370, MJO54_14545.
25. Butanoyl-CoA => Crotonoyl-CoA. Butanoyl-CoA + FAD <=> FADH2 + Crotonoyl-CoA (R01175, EC 1.3.3.6, 1.3.8.7). Catalysed by acyl-CoA oxidase: MJO54_08750; acyl-CoA dehydrogenase: MJO54_16290, MJO54_16330, MJO54_23180, MJO54_01275, MJO54_03910, MJO54_04060, MJO54_04085, MJO54_04855, MJO54_05250, MJO54_06300, MJO54_14385.
26. Crotonoyl-CoA <=> (S)-3-Hydroxybutanoyl-CoA. (S)-3-Hydroxybutanoyl-CoA <=> Crotonoyl-CoA + H2O (R03026, EC 4.2.1.17). Catalysed by enoyl-CoA hydratase: MJO54_05830, MJO54_07775, MJO54_12555, MJO54_15855; 3-hydroxyacyl-CoA dehydrogenase / enoyl-CoA hydratase / 3-hydroxybutyryl-CoA epimerase: MJO54_04250.
27. (S)-3-Hydroxybutanoyl-CoA <=> Acetoacetyl-CoA. (S)-3-Hydroxybutanoyl-CoA + NAD+ <=> Acetoacetyl-CoA + NADH + H+ (R01975, EC 1.1.1.35). Catalysed by 3-hydroxyacyl-CoA dehydrogenase / enoyl-CoA hydratase / 3-hydroxybutyryl-CoA epimerase: MJO54_04250.
28. Acetoacetyl-CoA <=> Acetyl-CoA. 2 Acetyl-CoA <=> CoA + Acetoacetyl-CoA (R00238, EC 2.3.1.16, 2.3.1.9). Catalysed by acetyl-CoA C-acetyltransferase: MJO54_20760, MJO54_20845, MJO54_19270, MJO54_20625, MJO54_01145, MJO54_04245, MJO54_05055, MJO54_05850, MJO54_07340, MJO54_10865, MJO54_11195; acetyl-CoA acyltransferase: MJO54_04080, MJO54_06370, MJO54_14545.

[Further reactions]
  Hexadecanoic acid <=> Palmitoyl-CoA. ATP + Hexadecanoic acid + CoA <=> AMP + Palmitoyl-CoA + Diphosphate (R01280, EC 6.2.1.3). Catalysed by long-chain-fatty-acid---CoA ligase: MJO54_20605, MJO54_09640.
  (S)-3-Hydroxybutanoyl-CoA <=> (R)-3-Hydroxybutanoyl-CoA (R03276, EC 5.1.2.3). Catalysed by 3-hydroxyacyl-CoA dehydrogenase / enoyl-CoA hydratase / 3-hydroxybutyryl-CoA epimerase: MJO54_04250.
  Acyl-carrier protein + Long-chain fatty acid <=> Long-chain acyl-[acyl-carrier protein]. ATP + Long-chain fatty acid + Acyl-carrier protein <=> AMP + Diphosphate + Long-chain acyl-[acyl-carrier protein] (R01406, EC 6.2.1.20). Catalysed by long-chain-fatty-acid--[acyl-carrier-protein] ligase: mbtM (MJO54_08460).
  Glutaryl-CoA => Crotonoyl-CoA. Glutaryl-CoA + FAD <=> FADH2 + Crotonoyl-CoA + CO2 (R02487, EC 1.3.8.6). Catalysed by glutaryl-CoA dehydrogenase: MJO54_01920.
  Primary alcohol <=> Aldehyde. Primary alcohol + NAD+ <=> Aldehyde + NADH + H+ (R00623, EC 1.1.1.1). Catalysed by alcohol dehydrogenase: MJO54_05340, MJO54_09865, MJO54_13345; S-(hydroxymethyl)glutathione dehydrogenase / alcohol dehydrogenase: MJO54_20305, MJO54_00770; alcohol dehydrogenase, propanol-preferring: MJO54_11170.
  Aldehyde <=> Fatty acid. Aldehyde + NAD+ + H2O <=> Fatty acid + NADH + H+ (R00631, EC 1.2.1.3). Catalysed by aldehyde dehydrogenase (NAD+): MJO54_15770, MJO54_22975, MJO54_19150, MJO54_19595, MJO54_19820, MJO54_20255, MJO54_01000.
  Fatty acid => omega-Hydroxy fatty acid. Fatty acid + Oxygen + 2 Reduced rubredoxin + 2 H+ <=> omega-Hydroxy fatty acid + 2 Oxidized rubredoxin + H2O (R01347, EC 1.14.15.3). Catalysed by alkane 1-monooxygenase: MJO54_16980, MJO54_21825.
  Fatty acid => alpha-Hydroxy fatty acid. [Reduced NADPH---hemoprotein reductase] + Fatty acid + Oxygen <=> alpha-Hydroxy fatty acid + [Oxidized NADPH---hemoprotein reductase] + H2O (R04121, EC 1.14.14.1). Catalysed by cytochrome P450 / NADPH-cytochrome P450 reductase: MJO54_16525.
  Oxidized rubredoxin => Reduced rubredoxin. 2 Reduced rubredoxin + NAD+ + H+ <=> 2 Oxidized rubredoxin + NADH (R02000, EC 1.18.1.3). Catalysed by 3-phenylpropionate/trans-cinnamate dioxygenase ferredoxin reductase component: MJO54_21840, MJO54_09915, MJO54_11200.
  Reduced rubredoxin + Alkane => Primary alcohol + Oxidized rubredoxin. Alkane + 2 Reduced rubredoxin + Oxygen + 2 H+ <=> 2 Oxidized rubredoxin + Primary alcohol + H2O (R02281, EC 1.14.15.3). Catalysed by alkane 1-monooxygenase: MJO54_16980, MJO54_21825.

[Modules complete in this genome]
  beta-Oxidation, acyl-CoA synthesis (M00086)
  beta-Oxidation (M00087)
